Organism: Carboxydocella thermautotrophica. Proteins placed by automatic annotation (unreviewed entries).

Sub-pathway: isopentenyl diphosphate from 1-deoxy-D-xylulose 5-phosphate
Step 1 of 6: 1-deoxy-D-xylulose-5-phosphate reductoisomerase (EC 1.1.1.267). Genes: dxr (CFE_1553, A0A2R4N155)
  2-C-methyl-D-erythritol 4-phosphate + NADP(+) = 1-deoxy-D-xylulose 5-phosphate + NADPH + H(+) [RHEA:13717]
Step 2 of 6: 2-C-methyl-D-erythritol 4-phosphate cytidylyltransferase (EC 2.7.7.60). Genes: ispD (CFE_2696, A0A2R4N495)
  2-C-methyl-D-erythritol 4-phosphate + CTP + H(+) = 4-CDP-2-C-methyl-D-erythritol + diphosphate [RHEA:13429]
Step 3 of 6: 4-(cytidine 5'-diphospho)-2-C-methyl-D-erythritol kinase (EC 2.7.1.148). Genes: ispE (CFE_0044, A0A2R4MWZ6)
  4-CDP-2-C-methyl-D-erythritol + ATP = 4-CDP-2-C-methyl-D-erythritol 2-phosphate + ADP + H(+) [RHEA:18437]
Step 4 of 6: 2-C-methyl-D-erythritol 2,4-cyclodiphosphate synthase (EC 4.6.1.12). Genes: ispF (CFE_2695, A0A2R4N3Y9)
  4-CDP-2-C-methyl-D-erythritol 2-phosphate = 2-C-methyl-D-erythritol 2,4-cyclic diphosphate + CMP [RHEA:23864]
Step 5 of 6: (E)-4-hydroxy-3-methylbut-2-enyl-diphosphate synthase (flavodoxin) (EC 1.17.7.3). Genes: ispG (CFE_1551, A0A2R4N132)
  (2E)-4-hydroxy-3-methylbut-2-enyl diphosphate + oxidized [flavodoxin] + H2O + 2 H(+) = 2-C-methyl-D-erythritol 2,4-cyclic diphosphate + reduced [flavodoxin] [RHEA:43604]
Step 6 of 6: 4-hydroxy-3-methylbut-2-enyl diphosphate reductase (EC 1.17.7.4). Genes: ispH (CFE_1215, A0A2R4MZW7)
  isopentenyl diphosphate + 2 oxidized [2Fe-2S]-[ferredoxin] + H2O = (2E)-4-hydroxy-3-methylbut-2-enyl diphosphate + 2 reduced [2Fe-2S]-[ferredoxin] + 2 H(+) [RHEA:24488]
  dimethylallyl diphosphate + 2 oxidized [2Fe-2S]-[ferredoxin] + H2O = (2E)-4-hydroxy-3-methylbut-2-enyl diphosphate + 2 reduced [2Fe-2S]-[ferredoxin] + 2 H(+) [RHEA:24825]

Pathway: isopentenyl diphosphate biosynthesis via DXP pathway (isoprenoid biosynthesis) in Carboxydocella thermautotrophica.
